EMBL GEMs Rufibacter roseus CCM 8621: Exchange and demand reactions
Organism: Rufibacter roseus CCM 8621
147 reactions.

Boundary reactions, extracellular space, both ways: (S)-Propane-1,2-diol; D-Glucose; H2O; H+; 2-Phosphoglycolate; L-Leucine; 3 Hydroxyphenylacetic acid; 3-Methylbutanoic acid; 4-Hydroxybenzoate; L-Alanine; 4-Hydroxy-L-threonine; Chloride; 5-Methylthio-D-ribose; L-Arabinose; Alpha-L-Arabinan (3 subunits); Acetaldehyde; Acetate; Choline; Phosphate; R Acetoin; Adenosine; Ammonium; 2-Oxoglutarate; L-Malate; L-Asparagine; D-Alanine; L-Glutamine; L-Arginine; Cys-Gly; Maltose; Amylose (n=300 repeat units, alpha-1,4-glc); D Arabinose; Fe3+; Ornithine; L-Aspartate; Potassium; L-Proline; Cellobiose; Methanol; Butyrate (n-C4:0); Calcium; Catechol; Citrate; Magnesium; Mn2+; Co2+; Zinc; Succinate; Formate; CO2; Cu2+; O2; L-Glutamate; Cytidine; Diacetyl; Deoxyadenosine; Deoxycytidine; Deoxyuridine; (enterobacterial common antigen)x4 core oligosaccharide lipid A; Phosphoethanolamine KDO(2)-lipid (A); D-Galacturonate; Ethanol; H2; Fe2+; Fe-enterobactin; Formamide; D-Fructose; L-Fucose; Fumarate; Sn-Glycero-3-phosphoethanolamine; D-Galactose; Galactomannan(n=4 repeat units mannose, alpha-1,4 man); Galactomannan (n=600 repeat units mannose, alpha-1,4 man); Galactomannan(n=6 repeat units mannose, alpha-1,4 man); Reduced glutathione; D-Gluconate; D-Glucuronate; Beta-1,3/1,4-glucan (Barley, n=6, Glc beta1->3,4 Glc); Beta-1,3/1,4-glucan (Barley, n=4, Glc beta1->3,4 Glc); Glycerol 3-phosphate; D-Glyceraldehyde; Glycine betaine; Glycolate; Glycogen (n=1500 repeat units) (glc alpha 1,4/6 glc); Glycerol; 4-Amino-4-deoxy-L-arabinose modified core oligosaccharide lipid A (G. metallireducens, variant 2); Oxidized glutathione; Hydrogen peroxide; Guanine; Hydrogen sulfide; 3-hydroxycinnamic acid; Protoheme; L-Homoserine; 4-Hydroxyphenylacetate; 3-(3-hydroxy-phenyl)propionate; Hypoxanthine; Myo-Inositol; KDO(2)-lipid IV(A); Alpha L Arabinan; Lactose; L-alanine-D-glutamate; L-Lactate; Laminaribiose; Laminarin (n=30 repeat units, beta -1,3 glc); Maltoheptaose; Undecaprenyl diphosphate; NMN; Nitrite; N Ribosylnicotinamide C11H15N2O5; Nitrate; Uridine; Oxaloacetate; Phenylacetic acid; Phthiocerol dimycocerosate A (Mtb); (R)-Pantothenate; Propionate (n-C3:0); L-Prolinylglycine; Putrescine; Pyruvate; Sulfate; Urate; Raffinose; Ribitol; Spermidine; D-Ribose; Salmochelin-S4; D-Sorbitol; Sulfur; D-Tagatose; Tetrathionate; Thiamin; Thymidine; Thymine; Toluene; Trehalose; Thiosulfate; Undecaprenyl phosphate; Xylan (12 backbone units, 3 glcur side chain); Xylan (4 backbone units, 1 glcur side chain); Xylan (8 backbone units, 2 glcur side chain); Xylotriose; D-Xylose; Xylobiose; L-Xylulose.
Boundary reactions, cytosol, leaves the system: 5'-deoxyribose; Lipoate (protein bound); Siroheme.